Siroheme biosynthesis in Belliella baltica DSM 15883

Class: Porphyrin-containing compound metabolism. Proteins placed by automatic annotation (unreviewed entries).

Sub-pathway: sirohydrochlorin from precorrin-2
Step 1 of 1: precorrin-2 dehydrogenase (EC 1.3.1.76). Genes: Belba_0691 (I3Z278)
  precorrin-2 + NAD(+) = sirohydrochlorin + NADH + 2 H(+) [RHEA:15613]
